A KEGG organism pathway
Organism: Hemiscyllium ocellatum (epaulette shark) (Eukaryotes > Animals > other Vertebrates > Cartilaginous fishes)
The steps and any description are KEGG's general ones. This genome's genes are matched to them by orthology.

Reactions
- beta-Carotene => Retinal. beta-Carotene + Oxygen <=> 2 Retinal (R00032, EC 1.13.11.63). Catalysed by beta-carotene 15,15'-dioxygenase: 132823897.
- Retinal => Retinoate. Retinal + NAD+ + H2O <=> Retinoate + NADH + H+ (R02123, EC 1.2.1.36). Catalysed by retinal dehydrogenase: 132828042, aldh1a2 (132834397), aldh1a3 (132834430).
- Retinoate => all-trans-Retinoyl-beta-glucuronide. Retinoate + UDP-glucuronate <=> all-trans-Retinoyl-beta-glucuronide + UDP (R02902, EC 2.4.1.17). Catalysed by glucuronosyltransferase: 132814027, 132817239, 132817240, 132823138, 132825160, 132834154, 132834155, 132834187, 132834188, 132834189, 132834242, 132834365, 132834366.
- Retinoate => all-trans-18-Hydroxyretinoic acid. Retinoate + [Reduced NADPH---hemoprotein reductase] + Oxygen <=> all-trans-18-Hydroxyretinoic acid + [Oxidized NADPH---hemoprotein reductase] + H2O (R08390, EC 1.14.14.1, 1.14.14.-). Catalysed by cytochrome P450 family 2 subfamily C: 132836798; cytochrome P450 family 3 subfamily A: 132825492, 132825493, 132825494; cytochrome P450 family 26 subfamily A: cyp26a1 (132826231); cytochrome P450 family 26 subfamily B: cyp26b1 (132822954); cytochrome P450 family 26 subfamily C: 132826449; cytochrome P450 family 2 subfamily C8: 132836750.
- Retinoate => all-trans-5,6-Epoxyretinoic acid. Retinoate + NADPH + H+ + Oxygen <=> all-trans-5,6-Epoxyretinoic acid + NADP+ + H2O (R08391, EC 1.14.14.1). Catalysed by cytochrome P450 family 3 subfamily A: 132825492, 132825493, 132825494.
- Retinoate => all-trans-4-Hydroxyretinoic acid. Retinoate + [Reduced NADPH---hemoprotein reductase] + Oxygen <=> all-trans-4-Hydroxyretinoic acid + [Oxidized NADPH---hemoprotein reductase] + H2O (R08392, EC 1.14.14.1, 1.14.14.-). Catalysed by cytochrome P450 family 2 subfamily C: 132836798; cytochrome P450 family 3 subfamily A: 132825492, 132825493, 132825494; cytochrome P450 family 26 subfamily A: cyp26a1; cytochrome P450 family 26 subfamily B: cyp26b1; cytochrome P450 family 26 subfamily C: 132826449; cytochrome P450 family 2 subfamily C8: 132836750.
- Retinal => Retinoate. Retinal + Oxygen + H2O <=> Retinoate + Hydrogen peroxide (R02125, EC 1.2.3.1). Catalysed by aldehyde oxidase: 132817668.
- 11-cis-Retinal <=> 11-cis-Retinol. 11-cis-Retinol + NAD+ <=> 11-cis-Retinal + NADH + H+ (R03048, EC 1.1.1.315, 1.1.1.-). Catalysed by 11-cis-retinol dehydrogenase / 3alpha-hydroxysteroid dehydrogenase: rdh5 (132805767); retinol dehydrogenase 10: rdh10a (132815292).
- 11-cis-Retinol => 11-cis-Retinyl palmitate. Palmitoyl-CoA + 11-cis-Retinol <=> CoA + 11-cis-Retinyl palmitate (R08381, EC 2.3.1.76). Catalysed by diacylglycerol O-acyltransferase 1: 132815889, 132823598.
- 11-cis-Retinol => 11-cis-Retinyl palmitate. Palmitoylphosphatidylcholine + 11-cis-Retinol <=> 11-cis-Retinyl palmitate + 2-Acyl-sn-glycero-3-phosphocholine (R08389, EC 2.3.1.135). Catalysed by phosphatidylcholine-retinol O-acyltransferase: 132820469.
- 11-cis-Retinal <=> 11-cis-Retinol. 11-cis-Retinol + NADP+ <=> 11-cis-Retinal + NADPH + H+ (R08380, EC 1.1.1.-). Catalysed by retinol dehydrogenase 10: rdh10a.
- 9-cis-Retinol <=> 9-cis-Retinal. 9-cis-Retinol + NAD+ <=> 9-cis-Retinal + NADH + H+ (R08382, EC 1.1.1.315). Catalysed by 11-cis-retinol dehydrogenase / 3alpha-hydroxysteroid dehydrogenase: rdh5.
- 9-cis-Retinal => 9-cis-Retinoic acid. 9-cis-Retinal + Oxygen + H2O <=> 9-cis-Retinoic acid + Hydrogen peroxide (R08384, EC 1.2.3.1). Catalysed by aldehyde oxidase: 132817668.
- 9-cis-Retinal => 9-cis-Retinoic acid. 9-cis-Retinal + NAD+ + H2O <=> 9-cis-Retinoic acid + NADH + H+ (R08385, EC 1.2.1.36). Catalysed by retinal dehydrogenase: 132828042, aldh1a2, aldh1a3.
- 9-cis-Retinol <=> 9-cis-Retinal. 9-cis-Retinol + NADP+ <=> 9-cis-Retinal + NADPH + H+ (R08383, EC 1.1.1.-). Catalysed by dehydrogenase/reductase SDR family member 4: dhrs4 (132833858); retinol dehydrogenase 12: 132813889, zgc:112332 (132815742), rdh12 (132817848), si:ch211-107o10.3 (132834360).
- Retinol <=> Retinal. Retinol + NAD+ <=> Retinal + NADH + H+ (R02124, EC 1.1.1.1, 1.1.1.105). Catalysed by S-(hydroxymethyl)glutathione dehydrogenase / alcohol dehydrogenase: 132833242; retinol dehydrogenase / 3alpha-hydroxysteroid dehydrogenase: 132817428; all-trans-retinol dehydrogenase (NAD+): sdr16c5b (132814153); dehydrogenase/reductase SDR family member 7C: dhrs7cb (132827860).
- Retinol => Retinyl ester. Acyl-CoA + Retinol <=> CoA + Retinyl ester (R02366, EC 2.3.1.76). Catalysed by diacylglycerol O-acyltransferase 1: 132815889, 132823598.
- Retinyl ester => Retinol. Retinyl palmitate + H2O <=> Retinol + Hexadecanoic acid (R02368, EC 3.1.1.-). Catalysed by patatin-like phospholipase domain-containing protein 4: pnpla4 (132816549).
- Retinol <=> Retinyl palmitate. Palmitoyl-CoA + Retinol <=> CoA + Retinyl palmitate (R02367, EC 2.3.1.76). Catalysed by diacylglycerol O-acyltransferase 1: 132815889, 132823598.
- Retinol => all-trans-13,14-Dihydroretinol. all-trans-13,14-Dihydroretinol + Acceptor <=> Retinol + Reduced acceptor (R07163, EC 1.3.99.23). Catalysed by all-trans-retinol 13,14-reductase: 132830765, 132830774.
- Retinol <=> Retinal. Retinol + NADP+ <=> Retinal + NADPH + H+ (R08379, EC 1.1.1.300, 1.1.1.-). Catalysed by short-chain dehydrogenase/reductase 3: 132833720; dehydrogenase/reductase SDR family member 4: dhrs4; retinol dehydrogenase 8: zgc:109982 (132818541), 132835856, 132835923; retinol dehydrogenase 10: rdh10a; retinol dehydrogenase 12: 132813889, zgc:112332, rdh12, si:ch211-107o10.3; retinol dehydrogenase 13: 132819836.
- Retinol => Retinyl ester. Phosphatidylcholine + Retinol <=> 2-Acyl-sn-glycero-3-phosphocholine + Retinyl ester (R08387, EC 2.3.1.135). Catalysed by phosphatidylcholine-retinol O-acyltransferase: 132820469.
- Retinyl ester => 11-cis-Retinol. Retinyl ester + H2O <=> 11-cis-Retinol + Fatty acid (R08388, EC 3.1.1.64). Catalysed by retinoid isomerohydrolase / lutein isomerase: 132818734.
- Retinol => all-trans-3,4-Didehydroretinol. Retinol + 2 Reduced adrenal ferredoxin + 2 H+ + Oxygen <=> all-trans-3,4-Didehydroretinol + 2 Oxidized adrenal ferredoxin + 2 H2O (R11952, EC 1.14.19.53). Catalysed by all-trans-retinol 3,4-desaturase: 132817319.

Name of this pathway: Retinol metabolism - Hemiscyllium ocellatum (epaulette shark)
KEGG pathway hoc00830
Class: Metabolism > Metabolism of cofactors and vitamins
